Carbohydrate metabolism > trehalose metabolism > trehalose-6-phosphate synthase
Solanum lycopersicum, MapMan bin assignment (PLAZA 5.0)

Identifier: 3.3.1
Parent bin: Carbohydrate metabolism > trehalose metabolism

Genes assigned to this bin (2):
- LOC100134910 (trehalose-phosphate synthase 1)
- LOC101255062 (alpha,alpha-trehalose-phosphate synthase [UDP-forming] 1-like)
